1,4-dihydroxy-2-naphthoate biosynthesis in Estrella lausannensis

Class: Quinol/quinone metabolism. Proteins placed by automatic annotation (unreviewed entries).

Sub-pathway: 1,4-dihydroxy-2-naphthoate from chorismate
Step 6 of 7: 1,4-dihydroxy-2-naphthoyl-CoA synthase (EC 4.1.3.36). Genes: menB (ELAC_0786, A0A0H5DQ19)
  2-succinylbenzoyl-CoA + H(+) = 1,4-dihydroxy-2-naphthoyl-CoA + H2O [RHEA:26562]
